Cellular respiration > pyruvate oxidation > mitochondrial pyruvate dehydrogenase complex > component E1 heterodimer > subunit beta
Punica granatum, MapMan bin assignment (PLAZA 5.0)

Identifier: 2.2.1.1.2
Parent bin: Cellular respiration > pyruvate oxidation > mitochondrial pyruvate dehydrogenase complex > component E1 heterodimer

Genes assigned to this bin (2):
- PGR102G0806
- PGR119G0581
